EMBL GEMs Pluralibacter gergoviae FB2: Murein Recycling
Organism: Pluralibacter gergoviae FB2
35 reactions and 35 genes.
The model file names no subsystems; reactions are grouped by the subsystem or pathway that their identifiers have in BiGG, VMH, KEGG or MetaCyc, so a group may be only a fragment of its pathway.

1. D-alanine-D-alanine dipeptidase, EC 3.4.13.22
   D-Alanyl-D-alanine + H2O → 2 D-Alanine  (cytosol)
   Genes: WP_043082377.1

2. Murein D,D-endopeptidase (murein3px4p) (periplasm)
   H2O + Two disacharide linked murein units, tripeptide crosslinked tetrapeptide (A2pm->D-ala) (middle of chain) → Two linked disacharide tetrapeptide and tripeptide murein units (uncrosslinked, middle of chain)  (periplasm)
   Genes: WP_043080877.1 or mepA [WP_043082651_1] or WP_043082871.1

3. Murein lytic transglycosylase (murein4p3p) (periplasm)
   Two linked disacharide tetrapeptide and tripeptide murein units (uncrosslinked, middle of chain) → N-Acetyl-D-glucosamine(anhydrous)N-Acetylmuramyl-tripeptide + N-Acetyl-D-glucosamine(anhydrous)N-Acetylmuramyl-tetrapeptide  (periplasm)
   Genes: mltA [WP_043082210_1] or mltB [WP_043082320_1] or WP_043083447.1 or mltD [WP_043085856_1] or WP_043086110.1 or WP_052097886.1 or WP_080732647.1

4. N-Acetyl-D-glucosamine(anhydrous)N-Acetylmuramyl-tripeptide amidase (periplasm)
   N-Acetyl-D-glucosamine(anhydrous)N-Acetylmuramyl-tripeptide + H2O → L-alanine-D-glutamate-meso-2,6-diaminoheptanedioate + N-Acetyl-D-glucosamine(anhydrous)N-Acetylmuramic acid  (periplasm)
   Genes: WP_043081843.1 or WP_043082209.1 or amiA [WP_043082596_1]

5. Tripeptide (LalaDgluMdap) transport via ABC system (periplasm)
   ATP [cytosol] + H2O [cytosol] + L-alanine-D-glutamate-meso-2,6-diaminoheptanedioate [periplasm] → L-alanine-D-glutamate-meso-2,6-diaminoheptanedioate [cytosol] + ADP [cytosol] + H+ [cytosol] + Phosphate [cytosol]
   Genes: oppB [WP_043083536_1] and WP_043083538.1 and WP_043083540.1 and oppF [WP_043083541_1] and WP_043084283.1

6. L-alanyl-gamma-D-glutamyl-meso-diaminopimelate hydrolase
   L-alanine-D-glutamate-meso-2,6-diaminoheptanedioate + H2O → Meso-2,6-Diaminoheptanedioate + L-alanine-D-glutamate  (cytosol)
   Genes: mpaA [WP_043084285_1]

7. L-alanyl-gamma-glutamate epimerase, EC 5.1.1.20
   L-alanine-D-glutamate ⇌ L-alanine-L-glutamate  (cytosol)
   Genes: WP_043084286.1

8. L-alanyl-gamma-L-glutamate peptidase, EC 3.4.13.18
   L-alanine-L-glutamate + H2O → L-Alanine + L-Glutamate  (cytosol)
   Genes: WP_043085818.1

9. UDP-N-acetylmuramate:L-alanyl-gamma-D-glutamyl-meso-diaminopimelate ligase
   L-alanine-D-glutamate-meso-2,6-diaminoheptanedioate + ATP + UDP-N-acetylmuramate → ADP + H+ + Phosphate + UDP-N-acetylmuramoyl-L-alanyl-D-gamma-glutamyl-meso-2,6-diaminopimelate  (cytosol)
   Genes: WP_043080721.1

10. GlcNAc-anhMurNAc transport in via proton symport (periplasm)
   N-Acetyl-D-glucosamine(anhydrous)N-Acetylmuramic acid [periplasm] + H+ [periplasm] → N-Acetyl-D-glucosamine(anhydrous)N-Acetylmuramic acid [cytosol] + H+ [cytosol]
   Genes: WP_043085629.1

11. N-Acetyl-D-glucosamine(anhydrous)N-Acetylmuramyl beta -1,4-N-acetylglucosaminidase
   N-Acetyl-D-glucosamine(anhydrous)N-Acetylmuramic acid + H2O → N-Acetyl-D-glucosamine + 1,6-anhydrous-N-Acetylmuramate  (cytosol)
   Genes: nagZ [WP_043086644_1]

12. N-acetylglucosamine kinase, EC 2.7.1.59
   N-Acetyl-D-glucosamine + ATP → N-Acetyl-D-glucosamine 6-phosphate + ADP + H+  (cytosol)
   Genes: WP_043084494.1

13. 1,6-anhydrous-N-Acetylmuramate kinase
   1,6-anhydrous-N-Acetylmuramate + ATP + H2O → N-acetylmuramate 6-phosphate + ADP + H+  (cytosol)
   Genes: anmK [WP_043083686_1]

14. GlcNAc-anhMurNAc tripeptide transport in via proton symport (periplasm)
   N-Acetyl-D-glucosamine(anhydrous)N-Acetylmuramyl-tripeptide [periplasm] + H+ [periplasm] → N-Acetyl-D-glucosamine(anhydrous)N-Acetylmuramyl-tripeptide [cytosol] + H+ [cytosol]
   Genes: WP_043085629.1

15. N-Acetyl-D-glucosamine(anhydrous)N-Acetylmuramyl-tripeptide amidase
   N-Acetyl-D-glucosamine(anhydrous)N-Acetylmuramyl-tripeptide + H2O → L-alanine-D-glutamate-meso-2,6-diaminoheptanedioate + N-Acetyl-D-glucosamine(anhydrous)N-Acetylmuramic acid  (cytosol)
   Genes: A8H26_RS15870 [WP_043084260_1] or ampD [WP_043085981_1]

16. N-Acetyl-D-glucosamine(anhydrous)N-Acetylmuramyl-tripeptide beta -1,4-N-acetylglucosaminidase
   N-Acetyl-D-glucosamine(anhydrous)N-Acetylmuramyl-tripeptide + H2O → N-Acetyl-D-glucosamine + 1,6-anhydrous-N-Acetylmuramyl-tripeptide  (cytosol)
   Genes: nagZ [WP_043086644_1]

17. Anhydrous-N-Acetylmuramyl-tripeptide amidase
   1,6-anhydrous-N-Acetylmuramyl-tripeptide + H2O → L-alanine-D-glutamate-meso-2,6-diaminoheptanedioate + 1,6-anhydrous-N-Acetylmuramate  (cytosol)
   Genes: A8H26_RS15870 [WP_043084260_1] or ampD [WP_043085981_1]

18. N-Acetyl-D-glucosamine(anhydrous)N-Acetylmuramyl-tetrapeptide amidase (periplasm)
   N-Acetyl-D-glucosamine(anhydrous)N-Acetylmuramyl-tetrapeptide + H2O → L-alanine-D-glutamate-meso-2,6-diaminoheptanedioate-D-alanine + N-Acetyl-D-glucosamine(anhydrous)N-Acetylmuramic acid  (periplasm)
   Genes: WP_043081843.1 or WP_043082209.1 or amiA [WP_043082596_1]

19. Tetrapeptide (LalaDgluMdapDala) transport via ABC system (periplasm)
   ATP [cytosol] + H2O [cytosol] + L-alanine-D-glutamate-meso-2,6-diaminoheptanedioate-D-alanine [periplasm] → L-alanine-D-glutamate-meso-2,6-diaminoheptanedioate-D-alanine [cytosol] + ADP [cytosol] + H+ [cytosol] + Phosphate [cytosol]
   Genes: WP_043083533.1 and oppB [WP_043083536_1] and WP_043083538.1 and WP_043083540.1 and oppF [WP_043083541_1]

20. Tetrapeptide L,D-carboxypeptidase
   L-alanine-D-glutamate-meso-2,6-diaminoheptanedioate-D-alanine + H2O → L-alanine-D-glutamate-meso-2,6-diaminoheptanedioate + D-Alanine  (cytosol)
   Genes: WP_043083446.1

21. UDP-N-acetylmuramate:L-alanyl-gamma-D-glutamyl-meso-diaminopimelate-D-alanine ligase
   L-alanine-D-glutamate-meso-2,6-diaminoheptanedioate-D-alanine + ATP + UDP-N-acetylmuramate → ADP + H+ + Phosphate + UDP-N-acetylmuramoyl-L-alanyl-D-gamma-glutamyl-meso-2,6-diaminopimelate-D-alanine  (cytosol)
   Genes: WP_043080721.1

22. UDP-N-acetylmuramoyl-L-alanyl-D-gamma-glutamyl-meso-2,6-diaminopimelate-D-alanine L,D-carboxypeptidase
   H2O + UDP-N-acetylmuramoyl-L-alanyl-D-gamma-glutamyl-meso-2,6-diaminopimelate-D-alanine → D-Alanine + UDP-N-acetylmuramoyl-L-alanyl-D-gamma-glutamyl-meso-2,6-diaminopimelate  (cytosol)
   Genes: WP_043083446.1

23. GlcNAc-anhMurNAc tetrapeptide transport in via proton symport (periplasm)
   N-Acetyl-D-glucosamine(anhydrous)N-Acetylmuramyl-tetrapeptide [periplasm] + H+ [periplasm] → N-Acetyl-D-glucosamine(anhydrous)N-Acetylmuramyl-tetrapeptide [cytosol] + H+ [cytosol]
   Genes: WP_043085629.1

24. N-Acetyl-D-glucosamine(anhydrous)N-Acetylmuramyl-tetrapeptide amidase
   N-Acetyl-D-glucosamine(anhydrous)N-Acetylmuramyl-tetrapeptide + H2O → L-alanine-D-glutamate-meso-2,6-diaminoheptanedioate-D-alanine + N-Acetyl-D-glucosamine(anhydrous)N-Acetylmuramic acid  (cytosol)
   Genes: A8H26_RS15870 [WP_043084260_1] or ampD [WP_043085981_1]

25. N-Acetyl-D-glucosamine(anhydrous)N-Acetylmuramyl-tetrapeptide L,D-carboxypeptidase
   N-Acetyl-D-glucosamine(anhydrous)N-Acetylmuramyl-tetrapeptide + H2O → D-Alanine + N-Acetyl-D-glucosamine(anhydrous)N-Acetylmuramyl-tripeptide  (cytosol)
   Genes: WP_043083446.1

26. N-Acetyl-D-glucosamine(anhydrous)N-Acetylmuramyl-tetrapeptide beta -1,4-N-acetylglucosaminidase
   N-Acetyl-D-glucosamine(anhydrous)N-Acetylmuramyl-tetrapeptide + H2O → N-Acetyl-D-glucosamine + 1,6-anhydrous-N-Acetylmuramyl-tetrapeptide  (cytosol)
   Genes: nagZ [WP_043086644_1]

27. Anhydrous-N-Acetylmuramyl-tetrapeptide amidase
   1,6-anhydrous-N-Acetylmuramyl-tetrapeptide + H2O → L-alanine-D-glutamate-meso-2,6-diaminoheptanedioate-D-alanine + 1,6-anhydrous-N-Acetylmuramate  (cytosol)
   Genes: A8H26_RS15870 [WP_043084260_1] or ampD [WP_043085981_1]

28. Anhydrous-N-Acetylmuramyl-tetrapeptide L,D-carboxypeptidase
   1,6-anhydrous-N-Acetylmuramyl-tetrapeptide + H2O → D-Alanine + 1,6-anhydrous-N-Acetylmuramyl-tripeptide  (cytosol)
   Genes: WP_043083446.1

29. Murein D,D-endopeptidase (murein5px4p) (periplasm)
   H2O + Two disacharide linked murein units, pentapeptide crosslinked tetrapeptide (A2pm->D-ala) (middle of chain) → Two linked disacharide pentapeptide and tetrapeptide murein units (uncrosslinked, middle of chain)  (periplasm)
   Genes: WP_043080877.1 or mepA [WP_043082651_1] or WP_043082871.1

30. Murein D,D-endopeptidase (murein4px4px4p) (periplasm)
   H2O + Three disacharide linked murein units (tetrapeptide crosslinked tetrapeptide (A2pm->D-ala) & tetrapeptide corsslinked tetrapeptide (A2pm->D-ala)) (middle of chain) → Three disacharide linked murein units (tetrapeptide crosslinked tetrapeptide (A2pm->D-ala), one uncrosslinked tetrapaptide) (middle of chain)  (periplasm)
   Genes: WP_043080877.1 or mepA [WP_043082651_1] or WP_043082871.1

31. Murein lytic transglycosylase (murein4px4p4p) (periplasm)
   Three disacharide linked murein units (tetrapeptide crosslinked tetrapeptide (A2pm->D-ala), one uncrosslinked tetrapaptide) (middle of chain) → N-Acetyl-D-glucosamine(anhydrous)N-Acetylmuramyl-tetrapeptide + Two disacharide linked murein units, tetrapeptide corsslinked tetrapeptide (A2pm->D-ala) (middle of chain)  (periplasm)
   Genes: mltA [WP_043082210_1] or mltB [WP_043082320_1] or WP_043083447.1 or mltD [WP_043085856_1] or WP_043086110.1 or WP_052097886.1 or WP_080732647.1

32. Murein D,D-endopeptidase (murein4px4p) (periplasm)
   H2O + Two disacharide linked murein units, tetrapeptide corsslinked tetrapeptide (A2pm->D-ala) (middle of chain) → Two linked disacharide tetrapeptide murein units (uncrosslinked, middle of chain)  (periplasm)
   Genes: WP_043080877.1 or mepA [WP_043082651_1] or WP_043082871.1

33. Murein lytic transglycosylase (murein4p4p) (periplasm)
   Two linked disacharide tetrapeptide murein units (uncrosslinked, middle of chain) → 2 N-Acetyl-D-glucosamine(anhydrous)N-Acetylmuramyl-tetrapeptide  (periplasm)
   Genes: mltA [WP_043082210_1] or mltB [WP_043082320_1] or WP_043083447.1 or mltD [WP_043085856_1] or WP_043086110.1 or WP_052097886.1 or WP_080732647.1

34. Murein L,D-endopeptidase (murein5px3p) (periplasm)
   H2O + Two disacharide linked murein units, pentapeptide corsslinked tripeptide (A2pm->A2pm) (middle of chain) → Two linked disacharide pentapeptide and tripeptide murein units (uncrosslinked, middle of chain)  (periplasm)
   Genes: WP_043081082.1 or WP_043082574.1 or mepM [WP_043083343_1] or WP_043084427.1

35. Murein lytic transglycosylase (murein3p3p) (periplasm)
   Two linked disacharide tripeptide murein units (uncrosslinked, middle of chain) → 2 N-Acetyl-D-glucosamine(anhydrous)N-Acetylmuramyl-tripeptide  (periplasm)
   Genes: mltA [WP_043082210_1] or mltB [WP_043082320_1] or WP_043083447.1 or mltD [WP_043085856_1] or WP_043086110.1 or WP_052097886.1 or WP_080732647.1